A KEGG organism pathway
Organism: Leminorella grimontii (Prokaryotes > Bacteria > Enterobacteria > Leminorella)
Derived from the reference map by orthology, which does not show that the pathway is active here.
Only part of this genome's gene assignments is listed here.

Reaction sequence 1:
1) Octanoyl-[acp] => [Lipoyl-carrier protein E2]-N6-octanoyl-L-lysine. Octanoyl-[acp] + Lipoyl-carrier protein E2 <=> [Lipoyl-carrier protein E2]-N6-octanoyl-L-lysine + Acyl-carrier protein (R12427, EC 2.3.1.181). Catalysed by lipoyl(octanoyl) transferase: lipB (V8L73_12100).
2) [Lipoyl-carrier protein E2]-N6-octanoyl-L-lysine => Enzyme N6-(dihydrolipoyl)lysine. [Lipoyl-carrier protein E2]-N6-octanoyl-L-lysine + [Fe-S] cluster scaffold protein carrying a [4Fe-4S]2+ cluster + 2 S-Adenosyl-L-methionine + 2 Reduced [2Fe-2S] ferredoxin + 8 H+ <=> Enzyme N6-(dihydrolipoyl)lysine + [Fe-S] cluster scaffold protein + 2 Hydrogen sulfide + 4 Fe2+ + 2 L-Methionine + 2 5'-Deoxyadenosine + 2 Oxidized [2Fe-2S] ferredoxin (R12423, EC 2.8.1.8). Catalysed by lipoyl synthase: lipA (V8L73_12105).
3) From the substrate of step 1: Octanoyl-[acp] => [Glycine cleavage system H]-N6-octanoyl-L-lysine. Octanoyl-[acp] + Glycine cleavage system H <=> [Glycine cleavage system H]-N6-octanoyl-L-lysine + Acyl-carrier protein (R12428, EC 2.3.1.181). Catalysed by lipoyl(octanoyl) transferase: lipB.
4) [Glycine cleavage system H]-N6-octanoyl-L-lysine => Dihydrolipoylprotein. [Glycine cleavage system H]-N6-octanoyl-L-lysine + [Fe-S] cluster scaffold protein carrying a [4Fe-4S]2+ cluster + 2 S-Adenosyl-L-methionine + 2 Reduced [2Fe-2S] ferredoxin + 8 H+ <=> Dihydrolipoylprotein + [Fe-S] cluster scaffold protein + 2 Hydrogen sulfide + 4 Fe2+ + 2 L-Methionine + 2 5'-Deoxyadenosine + 2 Oxidized [2Fe-2S] ferredoxin (R12424, EC 2.8.1.8). Catalysed by lipoyl synthase: lipA.

Reaction sequence 2 (genes listed for only part of it):
1) Pyruvate + Thiamin diphosphate => 2-(alpha-Hydroxyethyl)thiamine diphosphate. Pyruvate + Thiamin diphosphate <=> 2-(alpha-Hydroxyethyl)thiamine diphosphate + CO2 (R00014, EC 1.2.4.1). Catalysed by pyruvate dehydrogenase E1 component: aceE (V8L73_13720).
2) 2-(alpha-Hydroxyethyl)thiamine diphosphate + Enzyme N6-(lipoyl)lysine <=> [Dihydrolipoyllysine-residue acetyltransferase] S-acetyldihydrolipoyllysine + Thiamin diphosphate (R03270, EC 1.2.4.1). Catalysed by pyruvate dehydrogenase E1 component: aceE.
3) [Dihydrolipoyllysine-residue acetyltransferase] S-acetyldihydrolipoyllysine => Acetyl-CoA + Enzyme N6-(dihydrolipoyl)lysine. Acetyl-CoA + Enzyme N6-(dihydrolipoyl)lysine <=> CoA + [Dihydrolipoyllysine-residue acetyltransferase] S-acetyldihydrolipoyllysine (R02569, EC 2.3.1.12). Catalysed by pyruvate dehydrogenase E2 component (dihydrolipoyllysine-residue acetyltransferase): aceF (V8L73_13715).
  Alternative to steps 1-3: Pyruvate => Acetyl-CoA. Pyruvate + CoA + NAD+ <=> Acetyl-CoA + CO2 + NADH + H+ (R00209, EC 1.2.1.104). Catalysed by pyruvate dehydrogenase E1 component: aceE; pyruvate dehydrogenase E2 component (dihydrolipoyllysine-residue acetyltransferase): aceF. Alternatively: 2 Reduced ferredoxin + Acetyl-CoA + CO2 + 2 H+ <=> 2 Oxidized ferredoxin + Pyruvate + CoA (R01196, EC 1.2.7.1). Catalysed by pyruvate-ferredoxin/flavodoxin oxidoreductase: nifJ (V8L73_10010). Alternatively: Pyruvate + CoA + Oxidized flavodoxin <=> Acetyl-CoA + CO2 + Reduced flavodoxin (R10866, EC 1.2.8.1). Catalysed by pyruvate-ferredoxin/flavodoxin oxidoreductase: nifJ.
4) Enzyme N6-(dihydrolipoyl)lysine <=> Enzyme N6-(lipoyl)lysine. Reaction R07618.

Reaction sequence 3 (genes listed for only part of it):
1) Glycine + Lipoylprotein <=> [Protein]-S8-aminomethyldihydrolipoyllysine + CO2 (R03425, EC 1.4.4.2). Catalysed by glycine cleavage system P protein (glycine dehydrogenase): gcvP (V8L73_03155).
2) [Protein]-S8-aminomethyldihydrolipoyllysine + Tetrahydrofolate <=> Dihydrolipoylprotein + 5,10-Methylenetetrahydrofolate + Ammonia (R04125, EC 2.1.2.10). Catalysed by glycine cleavage system T protein (aminomethyltransferase): gcvT (V8L73_03145).
3) Dihydrolipoylprotein <=> Lipoylprotein. Reaction R03815.
4) From the substrate of step 2: Glycine + Tetrahydrofolate => Ammonia + 5,10-Methylenetetrahydrofolate. Glycine + Tetrahydrofolate + NAD+ <=> 5,10-Methylenetetrahydrofolate + Ammonia + CO2 + NADH + H+ (R01221, EC 1.4.1.27). Catalysed by glycine cleavage system P protein (glycine dehydrogenase): gcvP; glycine cleavage system T protein (aminomethyltransferase): gcvT; glycine cleavage system H protein: gcvH (V8L73_03150).

Further reactions:
  2-Oxoglutarate + Thiamin diphosphate => 3-Carboxy-1-hydroxypropyl-ThPP. 2-Oxoglutarate + Thiamin diphosphate <=> 3-Carboxy-1-hydroxypropyl-ThPP + CO2 (R00621, EC 1.2.4.2). Catalysed by 2-oxoglutarate dehydrogenase E1 component: sucA (V8L73_11810).
  3-Carboxy-1-hydroxypropyl-ThPP + Enzyme N6-(lipoyl)lysine <=> [Dihydrolipoyllysine-residue succinyltransferase] S-succinyldihydrolipoyllysine + Thiamin diphosphate (R03316, EC 1.2.4.2). Catalysed by 2-oxoglutarate dehydrogenase E1 component: sucA.
  [Dihydrolipoyllysine-residue succinyltransferase] S-glutaryldihydrolipoyllysine => Enzyme N6-(dihydrolipoyl)lysine + Glutaryl-CoA. Glutaryl-CoA + Enzyme N6-(dihydrolipoyl)lysine <=> CoA + [Dihydrolipoyllysine-residue succinyltransferase] S-glutaryldihydrolipoyllysine (R02571, EC 2.3.1.61). Catalysed by 2-oxoglutarate dehydrogenase E2 component (dihydrolipoamide succinyltransferase): odhB (V8L73_11805).
  [Dihydrolipoyllysine-residue succinyltransferase] S-succinyldihydrolipoyllysine => Succinyl-CoA + Enzyme N6-(dihydrolipoyl)lysine. Succinyl-CoA + Enzyme N6-(dihydrolipoyl)lysine <=> CoA + [Dihydrolipoyllysine-residue succinyltransferase] S-succinyldihydrolipoyllysine (R02570, EC 2.3.1.61). Catalysed by 2-oxoglutarate dehydrogenase E2 component (dihydrolipoamide succinyltransferase): odhB.
  (R)-Lipoate => Lipoyl-AMP. ATP + (R)-Lipoate <=> Diphosphate + Lipoyl-AMP (R07770, EC 6.3.1.20). Catalysed by lipoate---protein ligase: lplA (V8L73_10065).
  Octanoic acid => [Lipoyl-carrier protein E2]-N6-octanoyl-L-lysine. ATP + Octanoic acid + Lipoyl-carrier protein E2 <=> [Lipoyl-carrier protein E2]-N6-octanoyl-L-lysine + AMP + Diphosphate (R12429, EC 6.3.1.20). Catalysed by lipoate---protein ligase: lplA.
  (R)-Lipoate => Lipoylprotein. ATP + (R)-Lipoate + Glycine cleavage system H <=> Lipoylprotein + AMP + Diphosphate (R12433, EC 6.3.1.20). Catalysed by lipoate---protein ligase: lplA.
  Dihydrolipoate => Dihydrolipoyl-AMP. ATP + Dihydrolipoate <=> Dihydrolipoyl-AMP + Diphosphate (R12434). Catalysed by lipoate---protein ligase: lplA.
  (R)-Lipoate => Enzyme N6-(lipoyl)lysine. ATP + (R)-Lipoate + Lipoyl-carrier protein E2 <=> Enzyme N6-(lipoyl)lysine + AMP + Diphosphate (R12449, EC 6.3.1.20). Catalysed by lipoate---protein ligase: lplA.

The pathway described above: Lipoic acid metabolism - Leminorella grimontii
KEGG pathway lgb00785
Class: Metabolism > Metabolism of cofactors and vitamins

Modules complete in this genome:
  Pyruvate oxidation, pyruvate => acetyl-CoA (M00307)
  Lipoic acid biosynthesis, plants and bacteria, octanoyl-ACP => dihydrolipoyl-E2/H (M00881)
